A KEGG organism pathway
Organism: Candidatus Desulfofervidus auxilii (Prokaryotes > Bacteria > Thermodesulfobacteriota > Desulfofervidus)
Derived from the reference map by orthology, which does not show that the pathway is active here.
Only part of this genome's gene assignments is listed here.

[Reactions]
  L-Aspartate 4-semialdehyde <=> L-Homoserine. L-Homoserine + NAD+ <=> L-Aspartate 4-semialdehyde + NADH + H+ (R01773, EC 1.1.1.3). Catalysed by homoserine dehydrogenase: HS1_002503.
  L-Aspartate 4-semialdehyde <=> L-Homoserine. L-Homoserine + NADP+ <=> L-Aspartate 4-semialdehyde + NADPH + H+ (R01775, EC 1.1.1.3). Catalysed by homoserine dehydrogenase: HS1_002503.
  3-Sulfino-L-alanine => 3-Sulfinylpyruvate. 3-Sulfino-L-alanine + 2-Oxoglutarate <=> 3-Sulfinylpyruvate + L-Glutamate (R02619, EC 2.6.1.1). Catalysed by aspartate aminotransferase: HS1_001378; aspartate aminotransferase: HS1_000135.
  L-Cysteine <=> Mercaptopyruvate. L-Cysteine + 2-Oxoglutarate <=> Mercaptopyruvate + Glutamate (R00896, EC 2.6.1.1). Catalysed by aspartate aminotransferase: HS1_001378; aspartate aminotransferase: HS1_000135.
  L-Cysteate <=> 3-Sulfopyruvate. L-Cysteate + 2-Oxoglutarate <=> 3-Sulfopyruvate + L-Glutamate (R02433, EC 2.6.1.1). Catalysed by aspartate aminotransferase: HS1_001378; aspartate aminotransferase: HS1_000135.
  (2R)-3-Sulfolactate <=> 3-Sulfopyruvate. (2R)-3-Sulfolactate + NAD+ <=> 3-Sulfopyruvate + NADH + H+ (R07136, EC 1.1.1.37). Catalysed by malate dehydrogenase: HS1_001269.

The pathway described above: Cysteine and methionine metabolism - Candidatus Desulfofervidus auxilii
KEGG pathway daw00270
Class: Metabolism > Amino acid metabolism
